Organism: Candidozyma pseudohaemuli. Proteins placed by automatic annotation (unreviewed entries).

Member: D-lactate dehydrogenase (cytochrome) (EC 1.1.2.4). Genes: C7M61_001025 (A0A2P7YZF7)
  (R)-lactate + 2 Fe(III)-[cytochrome c] = 2 Fe(II)-[cytochrome c] + pyruvate + 2 H(+) [RHEA:13521]

Pathway: biotin biosynthesis (cofactor biosynthesis) in Candidozyma pseudohaemuli.
